One subsystem of EMBL GEMs Microtetraspora malaysiensis NBRC 100735, a genome-scale metabolic model of Microtetraspora malaysiensis NBRC 100735: 8 reactions and 8 genes.
The model file names no subsystems; reactions are grouped by the subsystem or pathway that their identifiers have in BiGG, VMH, KEGG or MetaCyc, so a group may be only a fragment of its pathway.

1. Benzyl alcohol dehydrogenase, EC 1.1.1.90
   NAD+ + Benzyl alcohol <=> H+ + NADH + Benzaldehyde  (cytosol)
   Genes: WP_067128079.1

2. Benzaldehyde dehydrogenase, EC 1.2.1.29
   H2O + NAD+ + Benzaldehyde => 2 H+ + NADH + Benzoate  (cytosol)
   Genes: WP_067133047.1 or WP_067137214.1

3. Succinyl:benzoate CoA transferase
   4 H+ + Succinyl-CoA + Benzoate <=> Succinate + Benzoyl-CoA  (cytosol)
   Genes: WP_084258772.1

4. Succinyl:4-hydroxybenzoate CoA transferase
   4-Hydroxybenzoate + Succinyl-CoA <=> Succinate + 4 hydroxybenoyl CoA  (cytosol)
   Genes: WP_084258772.1

5. Phenol transport via diffusion (extra-organism to periplasm)
   Phenol [periplasm] <=> Phenol [extracellular space]
   Genes: WP_067137168.1

6. Phenylphosphate synthase, EC 2.7.9.-
   ATP + H2O + Phenol => AMP + 2 H+ + Phosphate + Phenylphosphate  (cytosol)
   Genes: WP_067137053.1 and WP_067137056.1

7. Phenylphosphate carboxylase, EC 6.4.1.-
   CO2 + H2O + Phenylphosphate <=> 4-Hydroxybenzoate + H+ + Phosphate  (cytosol)
   Genes: WP_084259685.1

8. VNDH 2, EC 1.2.1.64
   H2O + NAD+ + 4-Hydroxybenzaldehyde => 4-Hydroxybenzoate + 2 H+ + NADH  (cytosol)
   Genes: WP_067133047.1

Subsystem: Aromatic Compound degradation